Phenylalanine, tyrosine and tryptophan biosynthesis - Faecalitalea cylindroides
KEGG pathway euc00400
Organism: Faecalitalea cylindroides (Prokaryotes > Bacteria > other Bacillota > Faecalitalea)
Genes are placed on KEGG's reference pathway by orthology. The organism may not use every step.
Class: Metabolism > Amino acid metabolism

## Tyrosine biosynthesis, chorismate => HPP => tyrosine (module M00025, partly present)
1) Chorismate <=> Prephenate (R01715, EC 5.4.99.5). Catalysed by chorismate mutase: EC1_19550.
2) Prephenate <=> 3-(4-Hydroxyphenyl)pyruvate. Prephenate + NAD+ <=> 3-(4-Hydroxyphenyl)pyruvate + CO2 + NADH + H+ (R01728, EC 1.3.1.12). Catalysed by prephenate dehydrogenase: EC1_05530.
3) 3-(4-Hydroxyphenyl)pyruvate <=> L-Tyrosine. Reaction R00734. No gene is listed for this step.

## Further reactions
- Phosphoenolpyruvate + D-Erythrose 4-phosphate => 2-Dehydro-3-deoxy-D-arabino-heptonate 7-phosphate. Phosphoenolpyruvate + D-Erythrose 4-phosphate + H2O <=> 2-Dehydro-3-deoxy-D-arabino-heptonate 7-phosphate + Orthophosphate (R01826, EC 2.5.1.54). Catalysed by 3-deoxy-7-phosphoheptulonate synthase: EC1_19090.
- 2-Dehydro-3-deoxy-D-arabino-heptonate 7-phosphate => 3-Dehydroquinate. 2-Dehydro-3-deoxy-D-arabino-heptonate 7-phosphate <=> 3-Dehydroquinate + Orthophosphate (R03083, EC 4.2.3.4). Catalysed by 3-dehydroquinate synthase: EC1_05490.
- Shikimate 3-phosphate <=> 5-O-(1-Carboxyvinyl)-3-phosphoshikimate. Phosphoenolpyruvate + Shikimate 3-phosphate <=> Orthophosphate + 5-O-(1-Carboxyvinyl)-3-phosphoshikimate (R03460, EC 2.5.1.19). Catalysed by 3-phosphoshikimate 1-carboxyvinyltransferase: EC1_05520.
